Chromatin organisation > DNA methylation > RNA-independent DNA methylation > regulatory cofactor (ORTH/VIM)
Oryza sativa ssp. indica, MapMan bin assignment (PLAZA 5.0)

Identifier: 12.5.2.3
Parent bin: Chromatin organisation > DNA methylation > RNA-independent DNA methylation

Genes assigned to this bin (2):
- OsR498G0407952500.01
- OsR498G0509563100.01
